One subsystem of Gut microbiome atlas model msp_0484, a genome-scale metabolic model of unclassified Faecalibacterium (metagenomic species pangenome msp_0484): 15 reactions.
The model file names no subsystems; reactions are grouped by the subsystem or pathway that their identifiers have in BiGG, VMH, KEGG or MetaCyc, so a group may be only a fragment of its pathway.

reaction | equation | compartment | EC | gene rule | PMID
UDPglucose 4-epimerase | UDP-glucose <=> UDP-galactose | cytosol | 5.1.3.2 | - | -
UDP-D-galactopyranose furanomutase | UDP-galactose <=> UDP-D-galacto-1,4-furanose | cytosol | 5.4.99.9 | - | -
UDPglucose:alpha-D-galactose-1-phosphate uridylyltransferase | UDP-glucose + D-Galactose 1-phosphate <=> UDP-galactose + Glucose-1-phosphate | cytosol | 2.7.7.12 | - | -
alpha-D-Glucoside glucohydrolase | H2O + Sucrose => D-Glucose + D-Fructose | cytosol | 3.2.1.20, 3.2.1.26, 3.2.1.48 | - | -
ATP:D-galactose 1-phosphotransferase | ATP + Galactose => ADP + D-Galactose 1-phosphate | cytosol | 2.7.1.6 | - | -
Raffinose fructohydrolase | H2O + Melitose => D-Fructose + Melibiose | cytosol | 3.2.1.26 | - | -
D-Galactonate hydro-lyase | D-Galactonate => H2O + 2-Dehydro-3-deoxy-D-galactonate | cytosol | 4.2.1.6 | - | -
D-Galactose 6-phosphate ketol-isomerase | 6-Phospho-D-galactose <=> D-Tagatose 6-phosphate | cytosol | 5.3.1.26 | - | -
ATP:D-tagatose-6-phosphate 1-phosphotransferase | ATP + D-Tagatose 6-phosphate => ADP + D-Tagatose 1,6-biphosphate | cytosol | 2.7.1.11, 2.7.1.144, 2.7.1.145, 2.7.1.56 | - | -
ITP:D-Tagatose 6-phosphate 1-phosphotransferase | ITP + D-Tagatose 6-phosphate <=> IDP + D-Tagatose 1,6-biphosphate | cytosol | 2.7.1.11 | - | -
CTP:D-Tagatose 6-phosphate 1-phosphotransferase | CTP + D-Tagatose 6-phosphate => CDP + D-Tagatose 1,6-biphosphate | cytosol | 2.7.1.11 | - | -
UTP:D-Tagatose 6-phosphate 1-phosphotransferase | UTP + D-Tagatose 6-phosphate => UDP + D-Tagatose 1,6-biphosphate | cytosol | 2.7.1.11 | - | -
Stachyose fructohydrolase | H2O + Stachyose => D-Fructose + Manninotriose | cytosol | 3.2.1.26 | - | -
Protein-N(pai)-phosphohistidine:N-Acetyl-D-galactosamine | H+ + N-Acetyl-D-chondrosamine + Protein N-pros-phosphohistidine => N-Acetyl-D-galactosamine 6-phosphate + Protein histidine | cytosol | 2.7.1.69 | - | -
Protein-N(pai)-phosphohistidine:D-Galactosamine | H+ + D-Chondrosamine + Protein N-pros-phosphohistidine => D-Galactosamine 6-phosphate + Protein histidine | cytosol | 2.7.1.69 | - | -

Subsystem: Galactose metabolism